A KEGG organism pathway
Organism: Candidatus Dehalogenimonas loeffleri (Prokaryotes > Bacteria > Chloroflexota > Dehalogenimonas)
The steps and any description are KEGG's general ones. This genome's genes are matched to them by orthology.
Only part of this genome's gene assignments is listed here.

## Reaction sequence 1 (genes listed for only part of it)
(1) UDP => dUDP. Reaction R02018.
(2) dUDP <=> dUTP. ATP + dUDP <=> ADP + dUTP (R02331, EC 2.7.4.6). Catalysed by nucleoside-diphosphate kinase: ndk (V8247_01765).
(3) dUTP => dUMP. Reaction R02100.
(4) dUMP => dTMP. 5,10-Methylenetetrahydrofolate + dUMP + NADPH + H+ <=> Tetrahydrofolate + dTMP + NADP+ (R06613, EC 2.1.1.148). Catalysed by thymidylate synthase (FAD): thyX (V8247_01300).
(5) dTMP => dTDP. ATP + dTMP <=> ADP + dTDP (R02094, EC 2.7.4.9). Catalysed by dTMP kinase: tmk (V8247_00235).
(6) dTDP <=> dTTP. ATP + dTDP <=> ADP + dTTP (R02093, EC 2.7.4.6). Catalysed by nucleoside-diphosphate kinase: ndk.

## Reaction sequence 2 (genes listed for only part of it)
(1) UMP <=> UDP. ATP + UMP <=> ADP + UDP (R00158, EC 2.7.4.22). Catalysed by uridylate kinase: pyrH (V8247_01205).
(2) UDP <=> UTP. ATP + UDP <=> ADP + UTP (R00156, EC 2.7.4.6). Catalysed by nucleoside-diphosphate kinase: ndk.
(3) UTP => CTP. Reaction R00571 or R00573.
(4) CTP <=> CDP. ATP + CDP <=> ADP + CTP (R00570, EC 2.7.4.6). Catalysed by nucleoside-diphosphate kinase: ndk.

## Further reactions
* L-Glutamine => Carbamoyl phosphate. 2 ATP + L-Glutamine + HCO3- + H2O <=> 2 ADP + Orthophosphate + L-Glutamate + Carbamoyl phosphate (R00575, EC 6.3.5.5). Catalysed by carbamoyl-phosphate synthase large subunit: carB (V8247_00425); carbamoyl-phosphate synthase small subunit: carA (V8247_00420).
* (S)-Dihydroorotate <=> Orotate. (S)-Dihydroorotate + NAD+ <=> Orotate + H+ + NADH (R01869, EC 1.3.1.14). Catalysed by dihydroorotate dehydrogenase electron transfer subunit: V8247_00430.
* Orotate + 5-Phospho-alpha-D-ribose 1-diphosphate <=> Orotidine 5'-phosphate. Orotidine 5'-phosphate + Diphosphate <=> Orotate + 5-Phospho-alpha-D-ribose 1-diphosphate (R01870, EC 2.4.2.10). Catalysed by orotate phosphoribosyltransferase: pyrE (V8247_00320).
* Orotidine 5'-phosphate => UMP. Orotidine 5'-phosphate <=> UMP + CO2 (R00965, EC 4.1.1.23). Catalysed by orotidine-5'-phosphate decarboxylase: pyrF (V8247_04570).
* Uracil => UMP. UMP + Diphosphate <=> Uracil + 5-Phospho-alpha-D-ribose 1-diphosphate (R00966, EC 2.4.2.9). Catalysed by pyrimidine operon attenuation protein / uracil phosphoribosyltransferase: pyrR (V8247_00405).
* UMP => Uridine. UMP + H2O <=> Uridine + Orthophosphate (R00963, EC 3.1.3.5). Catalysed by 5'/3'-nucleotidase: surE (V8247_07785).
* dUMP => dUDP. ATP + dUMP <=> ADP + dUDP (R02098, EC 2.7.4.9). Catalysed by dTMP kinase: tmk.
* dUMP => Deoxyuridine. dUMP + H2O <=> Deoxyuridine + Orthophosphate (R02102, EC 3.1.3.5). Catalysed by 5'/3'-nucleotidase: surE.
* dTMP => Thymidine. dTMP + H2O <=> Thymidine + Orthophosphate (R01569, EC 3.1.3.5). Catalysed by 5'/3'-nucleotidase: surE.
* dTTP => dTMP. dTTP + H2O <=> dTMP + Diphosphate (R11323, EC 3.6.1.9). Catalysed by nucleoside triphosphate diphosphatase: mazG (V8247_04800).
* UTP => UMP. UTP + H2O <=> UMP + Diphosphate (R00662, EC 3.6.1.9). Catalysed by nucleoside triphosphate diphosphatase: mazG.
* CTP => CMP. CTP + H2O <=> CMP + Diphosphate (R00515, EC 3.6.1.9). Catalysed by nucleoside triphosphate diphosphatase: mazG.
* CMP => Cytidine. CMP + H2O <=> Cytidine + Orthophosphate (R00511, EC 3.1.3.5). Catalysed by 5'/3'-nucleotidase: surE.
* dCDP <=> dCTP. ATP + dCDP <=> ADP + dCTP (R02326, EC 2.7.4.6). Catalysed by nucleoside-diphosphate kinase: ndk.
* dCMP => Deoxycytidine. dCMP + H2O <=> Deoxycytidine + Orthophosphate (R01664, EC 3.1.3.5). Catalysed by 5'/3'-nucleotidase: surE.
* 2'-Deoxy-5-hydroxymethylcytidine-5'-diphosphate => 2'-Deoxy-5-hydroxymethylcytidine-5'-triphosphate. 2'-Deoxy-5-hydroxymethylcytidine-5'-diphosphate + ATP <=> 2'-Deoxy-5-hydroxymethylcytidine-5'-triphosphate + ADP (R00139, EC 2.7.4.6). Catalysed by nucleoside-diphosphate kinase: ndk.
* 3'-UMP => Uridine. 3'-UMP + H2O <=> Uridine + Orthophosphate (R01877, EC 3.1.3.6). Catalysed by 5'/3'-nucleotidase: surE.
* 3'-CMP => Cytidine. 3'-CMP + H2O <=> Cytidine + Orthophosphate (R02370, EC 3.1.3.6). Catalysed by 5'/3'-nucleotidase: surE.

Name of this pathway: Pyrimidine metabolism - Candidatus Dehalogenimonas loeffleri
KEGG pathway dlf00240
Class: Metabolism > Nucleotide metabolism
